# Protein biosynthesis > organelle machinery > mitochondrial ribosome > mitochondrial ribosome-associated proteins > regulatory protein (PNM1)

Organism: Gossypium hirsutum
Source: MapMan bin assignment (PLAZA 5.0)

Genes assigned to this bin (2):
- Gohir.D12G186500
- Gohir.A12G183600

Identifier: 17.7.1.3.1
Parent bin: Protein biosynthesis > organelle machinery > mitochondrial ribosome > mitochondrial ribosome-associated proteins
